Protein modification > targeting peptide maturation > endomembrane system > gamma secretase complex
Solanum tuberosum, MapMan bin assignment (Mercator4 v7, UniTato)

Identifier: 18.12.1.5
Parent bin: Protein modification > targeting peptide maturation > endomembrane system
Child terms with annotated genes: Protein modification > targeting peptide maturation > endomembrane system > gamma secretase complex > catalytic component *(PS) (2); Protein modification > targeting peptide maturation > endomembrane system > gamma secretase complex > component *(NCT) (1); Protein modification > targeting peptide maturation > endomembrane system > gamma secretase complex > component *(PEN2) (3); Protein modification > targeting peptide maturation > endomembrane system > gamma secretase complex > component *(APH1) (1)

Protein modification > targeting peptide maturation > endomembrane system > gamma secretase complex > catalytic component *(PS) (2):
- Soltu.DM.10G026140
- Soltu.DM.03G029240

Protein modification > targeting peptide maturation > endomembrane system > gamma secretase complex > component *(NCT) (1):
Soltu.DM.11G001650

Protein modification > targeting peptide maturation > endomembrane system > gamma secretase complex > component *(PEN2) (3):
- LOC102597383 (probable gamma-secretase subunit PEN-2)
- Soltu.DM.06G005920
- Sotub06g010490

Protein modification > targeting peptide maturation > endomembrane system > gamma secretase complex > component *(APH1) (1):
Soltu.DM.06G028760
